Isopentenyl diphosphate biosynthesis via DXP pathway in Nocardia amikacinitolerans

Class: Isoprenoid biosynthesis. Proteins placed by automatic annotation (unreviewed entries).

Sub-pathway: isopentenyl diphosphate from 1-deoxy-D-xylulose 5-phosphate
Step 1 of 6: 1-deoxy-D-xylulose-5-phosphate reductoisomerase (EC 1.1.1.267). Genes: dxr (SAMN04244553_5583, A0A285LVW4)
  2-C-methyl-D-erythritol 4-phosphate + NADP(+) = 1-deoxy-D-xylulose 5-phosphate + NADPH + H(+) [RHEA:13717]
Step 2 of 6: 2-C-methyl-D-erythritol 4-phosphate cytidylyltransferase (EC 2.7.7.60). Genes: ispD (SAMN04244553_5965, A0A285LVK9)
  2-C-methyl-D-erythritol 4-phosphate + CTP + H(+) = 4-CDP-2-C-methyl-D-erythritol + diphosphate [RHEA:13429]
Step 3 of 6: 4-(cytidine 5'-diphospho)-2-C-methyl-D-erythritol kinase (EC 2.7.1.148). Genes: ispE (SAMN04244553_2527, A0A285LC38)
  4-CDP-2-C-methyl-D-erythritol + ATP = 4-CDP-2-C-methyl-D-erythritol 2-phosphate + ADP + H(+) [RHEA:18437]
Step 4 of 6: 2-C-methyl-D-erythritol 2,4-cyclodiphosphate synthase (EC 4.6.1.12). Genes: ispF (SAMN04244553_5966, A0A285LVP5)
  4-CDP-2-C-methyl-D-erythritol 2-phosphate = 2-C-methyl-D-erythritol 2,4-cyclic diphosphate + CMP [RHEA:23864]
Step 5 of 6: (E)-4-hydroxy-3-methylbut-2-enyl-diphosphate synthase (flavodoxin) (EC 1.17.7.3). Genes: ispG (SAMN04244553_5585, A0A285LUP6)
  (2E)-4-hydroxy-3-methylbut-2-enyl diphosphate + oxidized [flavodoxin] + H2O + 2 H(+) = 2-C-methyl-D-erythritol 2,4-cyclic diphosphate + reduced [flavodoxin] [RHEA:43604]
Step 6 of 6: 4-hydroxy-3-methylbut-2-enyl diphosphate reductase (EC 1.17.7.4). Genes: ispH (SAMN04244553_2402, A0A285L7B9)
  isopentenyl diphosphate + 2 oxidized [2Fe-2S]-[ferredoxin] + H2O = (2E)-4-hydroxy-3-methylbut-2-enyl diphosphate + 2 reduced [2Fe-2S]-[ferredoxin] + 2 H(+) [RHEA:24488]
  dimethylallyl diphosphate + 2 oxidized [2Fe-2S]-[ferredoxin] + H2O = (2E)-4-hydroxy-3-methylbut-2-enyl diphosphate + 2 reduced [2Fe-2S]-[ferredoxin] + 2 H(+) [RHEA:24825]
